EMBL GEMs Methylocystis rosea SV97: genome-scale metabolic model of Methylocystis rosea SV97
Built automatically with CarveMe from the RefSeq genome (Machado et al. 2018, PMID 30192979).

The model has 1473 reactions, 1111 metabolites and 643 genes. Metabolites by compartment: cytosol 808, periplasm 172, extracellular space 131.
The model file names no subsystems; reactions are grouped by the subsystem or pathway that their identifiers have in BiGG, VMH, KEGG or MetaCyc, so a group may be only a fragment of its pathway.

Subsystems (reactions, genes):
- Exchange and demand reactions: 131, 0
- Cell Envelope Biosynthesis: 130, 53
- Cofactor and Prosthetic Group Biosynthesis: 128, 101
- Glycerophospholipid metabolism: 126, 15
- Transport, Inner Membrane: 109, 28
- Transport, Outer Membrane Porin: 73, 3
- Nucleotide Salvage Pathway: 62, 39
- Membrane Lipid Metabolism: 51, 23
- Alternate Carbon Metabolism: 48, 47
- Transport: 37, 28
- Arginine and proline metabolism: 31, 27
- Inorganic Ion Transport and Metabolism: 31, 24
- Murein Recycling: 30, 18
- Purine and Pyrimidine Biosynthesis: 22, 23
- Glycolysis / Gluconeogenesis: 21, 22
- Transport, extracellular: 20, 8
- Tyrosine, Tryptophan, and Phenylalanine Metabolism: 20, 21
- Valine, leucine, and isoleucine metabolism: 17, 14
- Methionine Metabolism: 17, 17
- Lysine metabolism: 16, 7
- Lipopolysaccharide Biosynthesis / Recycling: 15, 9
- Transport, Outer Membrane: 14, 7
- PHAs Metabolism: 14, 2
- Threonine and Lysine Metabolism: 13, 13
- Oxidative Phosphorylation: 13, 12
- Reactions with no subsystem: 12, 9
- Folate Metabolism: 12, 9
- Histidine metabolism: 11, 12
- Murein Biosynthesis: 11, 9
- Citric Acid Cycle: 10, 11
- Cysteine Metabolism: 9, 21
- Membrane Metabolism: 9, 1
- Tyrosine metabolism: 8, 4
- Nitrogen metabolism: 8, 13
- 4 hydroxyphenylacetate catabolism: 7, 2
- Pyruvate metabolism: 7, 8
- Methylglyoxal Metabolism: 7, 4
- Valine, leucine and isoleucine degradation: 7, 6
- Pentose phosphate pathway: 7, 5
- Glycine and Serine Metabolism: 7, 7
- Glutamate metabolism: 6, 7
- Aromatic Compounds Degradation, B Ketoadipate pathway: 5, 1
- Lipids: 5, 2
- Alanine and Aspartate Metabolism: 5, 6
- Sulfur metabolism: 5, 4
- Amino acids and related molecules: 5, 3
- Anaplerotic Reactions: 5, 7
- NAD Metabolism: 5, 3
- Nucleotides: 4, 3
- Aromatic Compound degradation: 4, 0
- Fatty Acid Metabolism: 4, 1
- Glycine, serine, alanine, and threonine metabolism: 4, 3
- Aromatic Acid Breakdown: 3, 2
- Fatty Acid Degradation: 3, 3
- Propanoate metabolism: 3, 1
- Nucleotide Metabolism: 3, 3
- Energy Metabolism: 3, 3
- Polyprenyl Metabolism: 3, 2
- Fatty acid activation: 3, 1
- Fructose and mannose metabolism: 3, 3
- Membrane bioenergetics: 3, 2
- Central Metabolism: 3, 5
- Galactose metabolism: 3, 2
- Carbohydrates and related molecules: 3, 1
- TCA cycle: 2, 2
- Amino Acid Metabolism: 2, 2
- Glycerolipid metabolism: 2, 2
- Pyrimidine metabolism: 2, 0
- Folate biosynthesis: 2, 1
- Riboflavin metabolism: 2, 1
- Phosphate and sulfur: 2, 1
- Glycine, serine and threonine metabolism: 2, 4
- Glyoxylate and dicarboxylate metabolism: 2, 4
- Glutathione metabolism: 2, 1
- Vitamins and Cofactor Biosynthesis: 2, 2
- Biomass and maintenance functions: 2, 2
- Respiration: 2, 3
- Nucleotides and nucleic acids: 2, 4
- Benzoate degradation: 1, 1
- Urea cycle and metabolism of amino groups: 1, 1
- Coenzymes and prosthetic groups: 1, 1
- Stickland Reaction: 1, 1
- Ubiquinone Biosynthesis: 1, 1
- beta-Alanine metabolism: 1, 0
- Cellulose Metabolism: 1, 0
- Purine metabolism: 1, 0
- Fatty acid synthesis: 1, 0
- Methane metabolism: 1, 4
- Glycolysis: 1, 2
- One carbon pool by folate: 1, 3
- Putative Transporters: 1, 0
- Glyoxylate Metabolism: 1, 1
- Calvin cycle/Pentose phosphate pathway: 1, 1
- Butanoate metabolism: 1, 6
- Terpenoid backbone biosynthesis: 1, 1
- Photosynthesis: 1, 1
- 1 2 Propanediol Catabolism: 1, 1
- Inositol Metabolism: 1, 1
- Nicotinate and nicotinamide metabolism: 1, 1
- Other: 1, 0
- Nitrite metabolism: 1, 1
- Photorespiration/Glyoxylate Degredation: 1, 1
- Alternate Carbon source: 1, 0
- Secondary transporters: 1, 0
- Alanine, aspartate and glutamate metabolism: 1, 1
- Oxidoreduction of electron transfer metabolites: 1, 1
- Cofactor and Prosthetic Group Metabolism: 1, 3
- Aminosugar metabolism: 1, 1
- Aromatic Compounds Degradation, Toluene Pathway: 1, 0

Biomass reaction Biomass reaction: 0.000215957 10-Formyltetrahydrofolate + 0.497466 L-Alanine + 0.000215957 S-Adenosyl-L-methionine + 0.286451 L-Arginine + 0.233442 L-Asparagine + 0.233442 L-Aspartate + 52.4155 ATP + 0.00504062 Calcium + 0.00504062 Chloride + 0.000557809 Coenzyme A + 9.68419e-05 Co2+ + 0.129292 CTP + 0.000686609 Cu2+ + 0.0886878 L-Cysteine + 0.0253397 DATP + 0.0261638 DCTP + 0.0261638 DGTP + 0.0253397 DTTP + 0.000215957 Flavin adenine dinucleotide oxidized + 0.00650293 Fe2+ + 0.00756142 Fe3+ + 0.254849 L-Glutamine + 0.254849 L-Glutamate + 0.59329 Glycine + 0.208303 GTP + 47.0666 H2O + 0.0917461 L-Histidine + 0.281354 L-Isoleucine + 0.189029 Potassium + 0.436303 L-Leucine + 0.332324 L-Lysine + 0.148832 L-Methionine + 0.00840103 Magnesium + 0.000215957 5,10-Methylenetetrahydrofolate + 0.000669178 Mn2+ + 9.68419e-05 Menaquinol 8 + 0.00177318 Nicotinamide adenine dinucleotide + 0.000432883 Nicotinamide adenine dinucleotide phosphate + 0.179414 L-Phenylalanine + 0.214074 L-Proline + 0.000215957 Pyridoxal 5'-phosphate + 0.000215957 Riboflavin + 0.208977 L-Serine + 0.004201 Sulfate + 0.000215957 5,6,7,8-Tetrahydrofolate + 0.000215957 Thiamine diphosphate + 0.245675 L-Threonine + 0.0550478 L-Tryptophan + 0.133541 L-Tyrosine + 0.0968419 Undecaprenyl-diphospho-N-acetylmuramoyl-(N-acetylglucosamine)-L-ala-D-glu-meso-2,6-diaminopimeloyl-D-ala-D-ala + 0.139553 UTP + 0.409798 L-Valine + 0.000330231 Zinc => 52.2462 ADP + 52.2462 H+ + 52.242 Phosphate + 0.749462 Diphosphate